IMP biosynthesis via salvage pathway in Kouleothrix aurantiaca

Class: Purine metabolism. Proteins placed by automatic annotation (unreviewed entries).

Sub-pathway: IMP from hypoxanthine
Step 1 of 1: hypoxanthine phosphoribosyltransferase (EC 2.4.2.8). Genes: SE17_28920 (A0A0N8PRJ5)
  IMP + diphosphate = hypoxanthine + 5-phospho-alpha-D-ribose 1-diphosphate [RHEA:17973]
  GMP + diphosphate = guanine + 5-phospho-alpha-D-ribose 1-diphosphate [RHEA:25424]
